Photosystem I in Candidatus Roseilinea

Genome GCA_025998955.1 (Chloroflexota); 1 of 17 orthologous groups present.

- Ycf3, Photosystem I assembly protein Ycf3, contains TPR repeats (COG5713): KatS3mg053_1960 (BCX04022.1, 966 aa), KatS3mg053_2275 (BCX04337.1, 666 aa)
Not found in this genome: PsaA (COG5701), PsaB (COG5702), PsaC (COG5703), PsaD (COG5704), PsaE (COG5705), PsaF (COG5706), PsaI (COG5707), PsaJ (COG5708), PsaK (COG5709), PsaL (COG5710), PsaM (COG5711), Ycf4 (COG5712), Ycf37 (COG5714), Ycf33 (COG5715), LHCA5 (COG5743), PsaX (COG5745)
